Organism: Punica granatum
Source: MapMan bin assignment (PLAZA 5.0)

Genes assigned to this bin (17):
PGR042G1780, PGR102G2074, PGR004G2611, PGR042G0517, PGR042G0966, PGR102G0146, PGR042G3032, PGR042G3855, PGR119G2556, PGR042G0285, PGR083G0100, PGR119G0846, PGR042G1349, PGR042G3538, PGR042G2931, PGR042G2050, PGR042G1638

MapMan bin: Protein modification > phosphorylation > TKL protein kinase superfamily > protein kinase (DUF26)
Identifier: 18.4.1.17
Parent bin: Protein modification > phosphorylation > TKL protein kinase superfamily
